Organism: Oryza nivara

Inferred computationally, by protein orthology, from the curated rice pathway; names of forms and residue numbers follow that pathway's proteins.

Steps, following the curated links (steps without a link are placed after those that make their inputs):

Step 1. UDP-N-acetylmuramoylalanine--D-glutamate ligase
Equation: UDP-N-acetylmuramoyl-L-alanine + D-Glu + ATP → UDP-N-acetylmuramoyl-L-alanyl-D-glutamate + Pi + ADP
Location: cytosol
Catalysed by: ONIVA10G20050, UDP-N-acetylmuramoylalanine-D-glutamate ligase activity (EC 6.3.2.9)
Where:
  D-Glu = D-glutamic acid
  UDP-N-acetylmuramoyl-L-alanyl-D-glutamate = UDP-N-acetylmuramoyl-L-alanyl-D-glutamic acid
Leads to: step 2

Step 2. UDP-N-acetylmuramoylalanyl-D-glutamate--2,6-diaminopimelate ligase
Equation: UDP-N-acetylmuramoyl-L-alanyl-D-glutamate + meso-diaminopimelate + ATP → UDP-N-acetylmuramoyl-L-alanyl-D-glutamyl-meso-2,6-diaminoheptanedioate + Pi + ADP
Location: cytosol
Catalysed by: ONIVA10G20050, UDP-N-acetylmuramoylalanine-D-glutamate ligase activity (EC 6.3.2.9)
Where:
  meso-diaminopimelate = meso-2,6-diaminopimelic acid
  UDP-N-acetylmuramoyl-L-alanyl-D-glutamyl-meso-2,6-diaminoheptanedioate = UDP-N-acetylmuramoyl-L-alanyl-D-gamma-glutamyl-meso-2,6-diaminoheptanedioic acid
Leads to: step 4

Step 3. D-alanine--D-alanine ligase
Equation: 2 D-Ala [cytosol] + ATP [cytosol] → D-alanyl-D-alanine [cytoplasm] + Pi [cytosol] + ADP [cytosol]
Catalysed by: D-alanine--D-alanine ligase [cytosol], D-alanine-D-alanine ligase activity (EC 6.3.2.4)
Where:
  D-Ala = D-alanine
  D-alanine--D-alanine ligase = any of ONIVA01G07950, ONIVA07G26950
Leads to: step 4

Step 4. UDP-N-acetylmuramoylalanyl-D-glutamyl-2,6-diaminopimelate--D-alanyl- D-alanine ligase
Equation: UDP-N-acetylmuramoyl-L-alanyl-D-glutamyl-meso-2,6-diaminoheptanedioate [cytosol] + D-alanyl-D-alanine [cytoplasm] + ATP [cytosol] → a UDP-N-acetylmuramoyl-pentapeptide [cytosol] + Pi [cytosol] + ADP [cytosol]
Catalysed by: ONIVA10G20050 [cytosol], UDP-N-acetylmuramoylalanine-D-glutamate ligase activity (EC 6.3.2.9)

Step 5. UDP-N-acetylglucosamine 1-carboxyvinyltransferase
Equation: UDP-GlcNAc + PEP → UDP-GlcNAc-enolpyruvate + Pi
Location: cytosol
Catalysed by: ONIVA08G14260, UDP-N-acetylglucosamine 1-carboxyvinyltransferase activity (EC 2.5.1.7)
Where:
  UDP-GlcNAc = UDP-N-acetyl-alpha-D-glucosamine(2-)
  PEP = phosphonatoenolpyruvate
  UDP-GlcNAc-enolpyruvate = UDP-N-acetyl-3-O-(1-carboxyvinyl)-D-glucosamine

Participating genes (4): ONIVA01G07950, ONIVA07G26950, ONIVA08G14260, ONIVA10G20050

Pathway: Peptidoglycan biosynthesis I
Plant Reactome R-ONI-1119436

Part of: Carbohydrate metabolism